5-phospho-alpha-D-ribose 1-diphosphate biosynthesis in Halobacillus litoralis

Class: Metabolic intermediate biosynthesis. Proteins placed by automatic annotation (unreviewed entries).

Sub-pathway: 5-phospho-alpha-D-ribose 1-diphosphate from D-ribose 5-phosphate (route I)
Step 1 of 1: ribose-phosphate diphosphokinase (EC 2.7.6.1). Genes: prs (HLI_11275, A0A410MDI8), prs (HLI_19965, A0A410MI17), prs (GLV98_01390, A0A845E076), prs (GLV98_19160, A0A845E9A4)
  D-ribose 5-phosphate + ATP = 5-phospho-alpha-D-ribose 1-diphosphate + AMP + H(+) [RHEA:15609]

Not placed at a step:
Member: phosphopentomutase (EC 5.4.2.7). Genes: deoB (HLI_00105, A0A410M837)
  alpha-D-ribose 1-phosphate = D-ribose 5-phosphate [RHEA:18793]
  2-deoxy-alpha-D-ribose 1-phosphate = 2-deoxy-D-ribose 5-phosphate [RHEA:27658]
Member: phosphopentomutase (EC 5.4.2.7). Genes: deoB (GLV98_02805, A0A845E9F2)
  2-deoxy-alpha-D-ribose 1-phosphate = 2-deoxy-D-ribose 5-phosphate [RHEA:27658]
  alpha-D-ribose 1-phosphate = D-ribose 5-phosphate [RHEA:18793]
